Nicotinate and nicotinamide metabolism - Oecophyllibacter saccharovorans
KEGG pathway neh00760
Organism: Oecophyllibacter saccharovorans (Prokaryotes > Bacteria > Alphaproteobacteria > Oecophyllibacter)
Genes are placed on KEGG's reference pathway by orthology. The organism may not use every step.
Only part of this genome's gene assignments is listed here.
Class: Metabolism > Metabolism of cofactors and vitamins

## NAD biosynthesis, aspartate => quinolinate => NAD (module M00115, complete in this genome)
Step 1: L-Aspartate => Iminoaspartate. L-Aspartate + Oxygen <=> Iminoaspartate + Hydrogen peroxide (R00481, EC 1.4.3.16). Catalysed by L-aspartate oxidase: E3E11_06805.
Step 2: Iminoaspartate => Quinolinate. Quinolinate + 2 H2O + Orthophosphate <=> Iminoaspartate + Glycerone phosphate (R04292, EC 2.5.1.72). Catalysed by quinolinate synthase: nadA (E3E11_06800).
Step 3: Quinolinate => Nicotinate D-ribonucleotide. Nicotinate D-ribonucleotide + Diphosphate + CO2 <=> Quinolinate + 5-Phospho-alpha-D-ribose 1-diphosphate (R03348, EC 2.4.2.19). Catalysed by nicotinate-nucleotide pyrophosphorylase (carboxylating): nadC (E3E11_06810).
Step 4: Nicotinate D-ribonucleotide <=> Deamino-NAD+. ATP + Nicotinate D-ribonucleotide <=> Diphosphate + Deamino-NAD+ (R03005, EC 2.7.7.18). Catalysed by nicotinate-nucleotide adenylyltransferase: E3E11_04315.
Step 5: Deamino-NAD+ => NAD+. ATP + Deamino-NAD+ + L-Glutamine + H2O <=> AMP + Diphosphate + NAD+ + L-Glutamate (R00257, EC 6.3.5.1). Catalysed by NAD+ synthase (glutamine-hydrolysing): E3E11_04250.

## Further reactions
Succinate semialdehyde => Succinate. Succinate semialdehyde + NAD+ + H2O <=> Succinate + NADH + H+ (R00713, EC 1.2.1.16). Catalysed by succinate-semialdehyde dehydrogenase / glutarate-semialdehyde dehydrogenase: E3E11_03500.
Succinate semialdehyde => Succinate. Succinate semialdehyde + NADP+ + H2O <=> Succinate + NADPH + H+ (R00714, EC 1.2.1.16, 1.2.1.79). Catalysed by succinate-semialdehyde dehydrogenase / glutarate-semialdehyde dehydrogenase: E3E11_03500.
Nicotinate D-ribonucleotide <=> Nicotinate. Nicotinate D-ribonucleotide + Diphosphate + ADP + Orthophosphate <=> Nicotinate + 5-Phospho-alpha-D-ribose 1-diphosphate + ATP + H2O + H+ (R01724, EC 6.3.4.21). Catalysed by nicotinate phosphoribosyltransferase: E3E11_06960.
Nicotinamide => Nicotinate. Nicotinamide + H2O <=> Nicotinate + Ammonia (R01268, EC 3.5.1.19). Catalysed by nicotinamidase/pyrazinamidase: E3E11_01045.
Nicotinamide D-ribonucleotide <=> NAD+. ATP + Nicotinamide D-ribonucleotide <=> Diphosphate + NAD+ (R00137, EC 2.7.7.18). Catalysed by nicotinate-nucleotide adenylyltransferase: E3E11_04315.
NAD+ => NADP+. ATP + NAD+ <=> ADP + NADP+ (R00104, EC 2.7.1.23). Catalysed by NAD+ kinase: E3E11_01990.

## Modules complete in this genome
NAD biosynthesis, aspartate => quinolinate => NAD (M00115)
